Glyoxylate and dicarboxylate metabolism - Acinetobacter corruptisaponis
KEGG pathway acot00630
Organism: Acinetobacter corruptisaponis (Prokaryotes > Bacteria > other Gammaproteobacteria > Acinetobacter)
The steps and any description are KEGG's general ones. This genome's genes are matched to them by orthology.
Only part of this genome's gene assignments is listed here.
Class: Metabolism > Carbohydrate metabolism

[Glyoxylate cycle (module M00012, complete in this genome)]
(1) Acetyl-CoA + Oxaloacetate <=> Citrate. Citrate + CoA <=> Acetyl-CoA + H2O + Oxaloacetate (R00351, EC 2.3.3.1, 2.3.3.5). Catalysed by citrate synthase: gltA (QLH32_06740); 2-methylcitrate synthase: prpC (QLH32_10405).
(2) Citrate <=> cis-Aconitate. Citrate <=> cis-Aconitate + H2O (R01325, EC 4.2.1.3). Catalysed by aconitate hydratase A / 2-methylisocitrate dehydratase: acnA (QLH32_13890).
(3) cis-Aconitate <=> Isocitrate. Isocitrate <=> cis-Aconitate + H2O (R01900, EC 4.2.1.3). Catalysed by aconitate hydratase A / 2-methylisocitrate dehydratase: acnA.
(4) Isocitrate => Glyoxylate. Reaction R00479.
(5) Acetyl-CoA + Glyoxylate => (S)-Malate. Reaction R00472 or R00473 then R10612.
(6) (S)-Malate <=> Oxaloacetate. (S)-Malate + NAD+ <=> Oxaloacetate + NADH + H+ (R00342, EC 1.1.1.37). Catalysed by malate dehydrogenase: QLH32_08280.

[Further reactions]
  2-Phosphoglycolate => Glycolate. 2-Phosphoglycolate + H2O <=> Glycolate + Orthophosphate (R01334, EC 3.1.3.18). Catalysed by phosphoglycolate phosphatase: QLH32_09470, QLH32_15180.
  Hydrogen peroxide => Oxygen. 2 Hydrogen peroxide <=> Oxygen + 2 H2O (R00009, EC 1.11.1.6). Catalysed by catalase: QLH32_08615.
  Glycine => L-Serine. 5,10-Methylenetetrahydrofolate + Glycine + H2O <=> Tetrahydrofolate + L-Serine (R00945, EC 2.1.2.1). Catalysed by glycine hydroxymethyltransferase: glyA (QLH32_00835).
  Hydroxypyruvate => D-Glycerate. D-Glycerate + NAD+ <=> Hydroxypyruvate + NADH + H+ (R01388, EC 1.1.1.81). Catalysed by glyoxylate/hydroxypyruvate/2-ketogluconate reductase: QLH32_17780.
  Hydroxypyruvate => D-Glycerate. D-Glycerate + NADP+ <=> Hydroxypyruvate + NADPH + H+ (R01392, EC 1.1.1.79, 1.1.1.81). Catalysed by glyoxylate/hydroxypyruvate/2-ketogluconate reductase: QLH32_17780.
  Glycine => Ammonia. Glycine + Tetrahydrofolate + NAD+ <=> 5,10-Methylenetetrahydrofolate + Ammonia + CO2 + NADH + H+ (R01221, EC 1.4.1.27). Catalysed by dihydrolipoyl dehydrogenase: lpdA (QLH32_06700); glycine cleavage system H protein: gcvH (QLH32_02510).
  Glycolate <=> Glyoxylate. Glycolate + NADP+ <=> Glyoxylate + NADPH + H+ (R00465, EC 1.1.1.79). Catalysed by glyoxylate/hydroxypyruvate/2-ketogluconate reductase: QLH32_17780.
  L-Glutamate => L-Glutamine. ATP + L-Glutamate + Ammonia <=> ADP + Orthophosphate + L-Glutamine (R00253, EC 6.3.1.2). Catalysed by glutamine synthetase: glnA (QLH32_04960).
  Acetate => Acetyl-CoA. ATP + Acetate + CoA <=> AMP + Diphosphate + Acetyl-CoA (R00235, EC 6.2.1.1). Catalysed by acetyl-CoA synthetase: acs (QLH32_11745).
  N-Formylderivatives => Formate. 10-Formyltetrahydrofolate + H2O <=> Formate + Tetrahydrofolate (R00944, EC 3.5.1.10). Catalysed by formyltetrahydrofolate deformylase: purU (QLH32_08380).

[Modules complete in this genome]
  Glyoxylate cycle (M00012)
